L-arginine biosynthesis in Jonesia denitrificans DSM 20603

Class: Amino-acid biosynthesis. Proteins placed by automatic annotation (unreviewed entries).

Sub-pathway: N(2)-acetyl-L-ornithine from L-glutamate
Step 1 of 4: amino-acid N-acetyltransferase (EC 2.3.1.1); glutamate N-acetyltransferase (EC 2.3.1.35). Genes: argJ (Jden_1112, C7R3R1)
  L-glutamate + acetyl-CoA = N-acetyl-L-glutamate + CoA + H(+) [RHEA:24292]
  N(2)-acetyl-L-ornithine + L-glutamate = N-acetyl-L-glutamate + L-ornithine [RHEA:15349]
Step 2 of 4: acetylglutamate kinase (EC 2.7.2.8). Genes: argB (Jden_1113, C7R3R2)
  N-acetyl-L-glutamate + ATP = N-acetyl-L-glutamyl 5-phosphate + ADP [RHEA:14629]
Step 3 of 4: N-acetyl-gamma-glutamyl-phosphate reductase (EC 1.2.1.38). Genes: argC (Jden_1111, C7R3R0)
  N-acetyl-L-glutamate 5-semialdehyde + phosphate + NADP(+) = N-acetyl-L-glutamyl 5-phosphate + NADPH + H(+) [RHEA:21588]

Sub-pathway: carbamoyl phosphate from bicarbonate
Step 1 of 1: carbamoyl-phosphate synthase (glutamine-hydrolyzing) (EC 6.3.5.5). Genes: carA (Jden_1322, C7R4C1)
  hydrogencarbonate + L-glutamine + 2 ATP + H2O = carbamoyl phosphate + L-glutamate + 2 ADP + phosphate + 2 H(+) [RHEA:18633]
  L-glutamine + H2O = L-glutamate + NH4(+) [RHEA:15889]
Step 1 of 1: carbamoyl-phosphate synthase (glutamine-hydrolyzing) (EC 6.3.5.5); carbamoyl-phosphate synthase (ammonia) (EC 6.3.4.16). Genes: carB (Jden_1321, C7R4C0)
  hydrogencarbonate + L-glutamine + 2 ATP + H2O = carbamoyl phosphate + L-glutamate + 2 ADP + phosphate + 2 H(+) [RHEA:18633]
  hydrogencarbonate + NH4(+) + 2 ATP = carbamoyl phosphate + 2 ADP + phosphate + 2 H(+) [RHEA:18029]

Sub-pathway: L-arginine from L-ornithine and carbamoyl phosphate
Step 2 of 3: argininosuccinate synthase (EC 6.3.4.5). Genes: argG (Jden_1117, C7R3R6)
  L-citrulline + L-aspartate + ATP = 2-(N(omega)-L-arginino)succinate + AMP + diphosphate + H(+) [RHEA:10932]
Step 3 of 3: argininosuccinate lyase (EC 4.3.2.1). Genes: argH (Jden_1118, C7R3R7)
  2-(N(omega)-L-arginino)succinate = fumarate + L-arginine [RHEA:24020]

Not placed at a step:
Other members. Genes: argR (Jden_1116, C7R3R5)
